EMBL GEMs Siphonobacter aquaeclarae DSM 21668: Purine and Pyrimidine Biosynthesis
Organism: Siphonobacter aquaeclarae DSM 21668
23 reactions and 22 genes.
The model file names no subsystems; reactions are grouped by the subsystem or pathway that their identifiers have in BiGG, VMH, KEGG or MetaCyc, so a group may be only a fragment of its pathway.

reaction | equation | compartment | EC | gene rule | PMID
ADSS: Adenylosuccinate synthase | L-Aspartate + GTP + IMP → N6-(1,2-Dicarboxyethyl)-AMP + GDP + 2 H+ + Phosphate | cytosol | 6.3.4.4 | WP_093196301.1 or WP_093208225.1 | -
ADSL1r: Adenylsuccinate lyase | N6-(1,2-Dicarboxyethyl)-AMP ⇌ AMP + Fumarate | cytosol | 4.3.2.2 | WP_093199900.1 | -
ADSL2r: Adenylosuccinate lyase | (S)-2-[5-Amino-1-(5-phospho-D-ribosyl)imidazole-4-carboxamido]succinate ⇌ 5-Amino-1-(5-Phospho-D-ribosyl)imidazole-4-carboxamide + Fumarate | cytosol | 4.3.2.2 | WP_093199900.1 | -
AICART: Phosphoribosylaminoimidazolecarboxamide formyltransferase | 10-Formyltetrahydrofolate + 5-Amino-1-(5-Phospho-D-ribosyl)imidazole-4-carboxamide ⇌ 5-Formamido-1-(5-phospho-D-ribosyl)imidazole-4-carboxamide + 5,6,7,8-Tetrahydrofolate | cytosol | 2.1.2.3 | WP_093201164.1 | -
IMPC: IMP cyclohydrolase | H2O + IMP ⇌ 5-Formamido-1-(5-phospho-D-ribosyl)imidazole-4-carboxamide | cytosol | 3.5.4.10 | WP_093201164.1 | -
GARFT: Phosphoribosylglycinamide formyltransferase | 10-Formyltetrahydrofolate + N1-(5-Phospho-D-ribosyl)glycinamide ⇌ N2-Formyl-N1-(5-phospho-D-ribosyl)glycinamide + H+ + 5,6,7,8-Tetrahydrofolate | cytosol | 2.1.2.2 | WP_093207816.1 | -
PRFGS: Phosphoribosylformylglycinamidine synthase | ATP + N2-Formyl-N1-(5-phospho-D-ribosyl)glycinamide + L-Glutamine + H2O → ADP + 2-(Formamido)-N1-(5-phospho-D-ribosyl)acetamidine + L-Glutamate + H+ + Phosphate | cytosol | 6.3.5.3 | WP_093199235.1 or WP_093208236.1 | -
PRAIS: Phosphoribosylaminoimidazole synthase | ATP + 2-(Formamido)-N1-(5-phospho-D-ribosyl)acetamidine → ADP + 5-amino-1-(5-phospho-D-ribosyl)imidazole + 2 H+ + Phosphate | cytosol | 6.3.3.1 | WP_093207885.1 | -
ASPCT: Aspartate carbamoyltransferase | L-Aspartate + Carbamoyl phosphate → N-Carbamoyl-L-aspartate + H+ + Phosphate | cytosol | 2.1.3.2 | WP_093203123.1 | -
DHORTS: Dihydroorotase | (S)-Dihydroorotate + H2O ⇌ N-Carbamoyl-L-aspartate + H+ | cytosol | 3.5.2.3 | WP_093201077.1 or WP_093202097.1 | -
CTPS2: CTP synthase (glutamine) | ATP + L-Glutamine + H2O + UTP → ADP + CTP + L-Glutamate + 2 H+ + Phosphate | cytosol | 6.3.4.2 | WP_093205216.1 | -
DHORD2: Dihydoorotic acid dehydrogenase (quinone8) | (S)-Dihydroorotate + Ubiquinone-8 → Orotate + Ubiquinol-8 | cytosol | - | WP_093199227.1 | -
ORPT: Orotate phosphoribosyltransferase | Orotidine 5'-phosphate + Diphosphate ⇌ Orotate + 5-Phospho-alpha-D-ribose 1-diphosphate | cytosol | 2.4.2.10 | WP_093201277.1 | -
GLUPRT: Glutamine phosphoribosyldiphosphate amidotransferase | L-Glutamine + H2O + 5-Phospho-alpha-D-ribose 1-diphosphate → L-Glutamate + Diphosphate + 5-Phospho-beta-D-ribosylamine | cytosol | 2.4.2.14 | WP_093201969.1 | -
PRAGSr: Phosphoribosylglycinamide synthase | ATP + Glycine + 5-Phospho-beta-D-ribosylamine ⇌ ADP + N1-(5-Phospho-D-ribosyl)glycinamide + H+ + Phosphate | cytosol | 6.3.4.13 | WP_093200572.1 | -
DHORD5: Dihydroorotic acid (menaquinone-8) | (S)-Dihydroorotate + Menaquinone 8 → Menaquinol 8 + Orotate | cytosol | - | WP_093199227.1 | -
DHORDi: Dihydoorotic acid dehydrogenase  irreversible | (S)-Dihydroorotate + O2 → Hydrogen peroxide + Orotate | cytosol | 1.3.99.11 | WP_093199227.1 | -
IMPD: IMP dehydrogenase | H2O + IMP + NAD+ → H+ + NADH + Xanthosine 5'-phosphate | cytosol | 1.1.1.205 | WP_093199775.1 or WP_093206001.1 | -
GMPS: GMP synthase | ATP + Ammonium + Xanthosine 5'-phosphate → AMP + GMP + 2 H+ + Diphosphate | cytosol | 6.3.5.2 | WP_093205801.1 | -
GK2: Guanylate kinase  GMPdATP | DATP + GMP ⇌ DADP + GDP | cytosol | 2.7.4.8 | WP_093207959.1 | -
GMPS2: GMP synthase | ATP + L-Glutamine + H2O + Xanthosine 5'-phosphate → AMP + L-Glutamate + GMP + 2 H+ + Diphosphate | cytosol | 6.3.5.2 | WP_093205801.1 | -
OMPDC: Orotidine-5'-phosphate decarboxylase | H+ + Orotidine 5'-phosphate → CO2 + UMP | cytosol | 4.1.1.23 | WP_093204534.1 | -
PRASCSi: Phosphoribosylaminoimidazolesuccinocarboxamide synthase | 5-amino-1-(5-phospho-D-ribosyl)imidazole-4-carboxylate + L-Aspartate + ATP → (S)-2-[5-Amino-1-(5-phospho-D-ribosyl)imidazole-4-carboxamido]succinate + ADP + H+ + Phosphate | cytosol | 6.3.2.6 | WP_093198452.1 | -